Ubiquinone biosynthesis in Salix dunnii

Class: Cofactor biosynthesis. Proteins placed by automatic annotation (unreviewed entries).

Member: 2-methoxy-6-polyprenyl-1,4-benzoquinol methylase (EC 2.1.1.201). Genes: COQ5 (SADUNF_Sadunf18G0070800, A0A835J3W1)
  a 2-methoxy-6-(all-trans-polyprenyl)benzene-1,4-diol + S-adenosyl-L-methionine = a 5-methoxy-2-methyl-3-(all-trans-polyprenyl)benzene-1,4-diol + S-adenosyl-L-homocysteine + H(+) [RHEA:28286]
Member: 3-demethylubiquinol 3-O-methyltransferase (EC 2.1.1.64); polyprenyldihydroxybenzoate methyltransferase (EC 2.1.1.114). Genes: COQ3 (SADUNF_Sadunf14G0064900, A0A835JIK3)
  a 3-demethylubiquinol + S-adenosyl-L-methionine = a ubiquinol + S-adenosyl-L-homocysteine + H(+) [RHEA:44380]
  a 3-demethylubiquinone + S-adenosyl-L-methionine = a ubiquinone + S-adenosyl-L-homocysteine [RHEA:81215]
  a 3,4-dihydroxy-5-(all-trans-polyprenyl)benzoate + S-adenosyl-L-methionine = a 4-hydroxy-3-methoxy-5-(all-trans-polyprenyl)benzoate + S-adenosyl-L-homocysteine + H(+) [RHEA:44452]
Member: 4-hydroxybenzoate polyprenyltransferase (EC 2.5.1.39). Genes: SADUNF_Sadunf05G0067000 (A0A835MX22)
  an all-trans-polyprenyl diphosphate + 4-hydroxybenzoate = a 4-hydroxy-3-(all-trans-polyprenyl)benzoate + diphosphate [RHEA:44504]
Member: 4-hydroxy-3-methoxy-5-polyprenylbenzoate decarboxylase (EC 4.1.1.130). Genes: SADUNF_Sadunf08G0078000 (A0A835MXK3)
  a 4-hydroxy-3-methoxy-5-(all-trans-polyprenyl)benzoate + H(+) = a 2-methoxy-6-(all-trans-polyprenyl)phenol + CO2 [RHEA:81179]
Member: 4-hydroxy-3-polyprenylbenzoate 5-hydroxylase (EC 1.14.15.45); 2-methoxy-6-polyprenylphenol 4-hydroxylase (EC 1.14.15.46). Genes: COQ6 (SADUNF_Sadunf01G0038700, A0A835N9W3)
  a 4-hydroxy-3-(all-trans-polyprenyl)benzoate + 2 reduced [2Fe-2S]-[ferredoxin] + O2 + 2 H(+) = a 3,4-dihydroxy-5-(all-trans-polyprenyl)benzoate + 2 oxidized [2Fe-2S]-[ferredoxin] + H2O [RHEA:81195]
  a 2-methoxy-6-(all-trans-polyprenyl)phenol + 2 reduced [2Fe-2S]-[ferredoxin] + O2 + 2 H(+) = a 2-methoxy-6-(all-trans-polyprenyl)benzene-1,4-diol + 2 oxidized [2Fe-2S]-[ferredoxin] + H2O [RHEA:81183]
Other members. Genes: SADUNF_Sadunf06G0114800 (A0A835MVF8)
